XMP biosynthesis via de novo pathway in Toxoplasma gondii VEG

Class: Purine metabolism. Proteins placed by automatic annotation (unreviewed entries).

Sub-pathway: XMP from IMP
Step 1 of 1: IMP dehydrogenase (EC 1.1.1.205). Genes: TGVEG_233110 (B6KJZ7)
  IMP + NAD(+) + H2O = XMP + NADH + H(+) [RHEA:11708]
